Siroheme biosynthesis in Chryseobacterium indologenes

Class: Porphyrin-containing compound metabolism. Proteins placed by automatic annotation (unreviewed entries).

Sub-pathway: sirohydrochlorin from precorrin-2
Step 1 of 1: precorrin-2 dehydrogenase (EC 1.3.1.76). Genes: AOB46_11680 (A0A0N1KTR6)
  precorrin-2 + NAD(+) = sirohydrochlorin + NADH + 2 H(+) [RHEA:15613]
